Organism: Cucumis sativus
Source: MapMan bin assignment (MapMan store resource 536)

Genes assigned to this bin (1):
- csav3_7g025270

MapMan bin: RNA processing > organelle machinery > pre-RNA splicing > plastidial RNA splicing > basal splicing factor (WTF1)
Identifier: 16.6.1.1.9
Parent bin: RNA processing > organelle machinery > pre-RNA splicing > plastidial RNA splicing
